GRMZM2G142179 targets (part 1 of 3)
Zea mays, PlantRegMap

Family: ERF
Method: promoter scan with the factor's binding motif, no further support

Genes with the motif in their promoter (5573):
AC149818.2_FG004, AC149818.2_FG009, AC149828.2_FG005, AC149829.2_FG002, AC149829.2_FG004, AC150739.3_FG001, AC155376.2_FG005, AC155377.1_FG002, AC155434.2_FG001, AC159612.1_FG007, AC165171.2_FG002, AC177893.3_FG003, AC177899.2_FG009, AC182482.3_FG003, AC182615.4_FG001, AC182831.3_FG004, AC183372.4_FG006, AC183944.4_FG003, AC183950.2_FG002, AC183950.2_FG004, AC184130.4_FG005, AC184133.3_FG001, AC184771.4_FG003, AC184775.2_FG002, AC184831.3_FG003,
AC184836.3_FG002, AC185122.3_FG009, AC185256.3_FG003, AC185415.3_FG005, AC185471.3_FG005, AC185487.4_FG001, AC185501.3_FG001, AC185504.4_FG002, AC185605.3_FG003, AC185611.3_FG001, AC185623.4_FG010, AC185655.3_FG004, AC186164.3_FG001, AC186166.3_FG008, AC186195.4_FG001, AC186322.4_FG003, AC186408.5_FG005, AC186412.4_FG011, AC186424.4_FG009, AC186493.4_FG002, AC186577.3_FG006, AC186585.4_FG002, AC186613.4_FG003, AC186789.4_FG001, AC186845.4_FG009,
AC187088.3_FG002, AC187096.5_FG001, AC187142.3_FG007, AC187207.3_FG006, AC187209.5_FG003, AC187460.4_FG002, AC187560.5_FG003, AC187567.4_FG004, AC187782.4_FG009, AC187843.3_FG006, AC187870.3_FG002, AC187899.3_FG002, AC188023.3_FG011, AC188718.3_FG005, AC188718.3_FG015, AC188722.3_FG002, AC188831.3_FG005, AC189795.3_FG001, AC189883.3_FG002, AC190496.1_FG002, AC190498.1_FG007, AC190544.2_FG004, AC190560.2_FG002, AC190589.2_FG002, AC190609.3_FG002,
AC190609.3_FG003, AC190634.1_FG005, AC190643.4_FG011, AC190652.3_FG001, AC190695.3_FG003, AC190751.4_FG008, AC190788.2_FG004, AC190792.2_FG006, AC190834.3_FG005, AC190913.3_FG002, AC190934.3_FG003, AC190978.3_FG007, AC191048.2_FG006, AC191064.3_FG007, AC191067.3_FG005, AC191098.3_FG002, AC191107.4_FG001, AC191246.3_FG004, AC191246.3_FG006, AC191254.3_FG001, AC191330.3_FG001, AC191577.3_FG004, AC191704.3_FG007, AC192244.3_FG007, AC192381.3_FG004,
AC192608.3_FG004, AC193479.2_FG002, AC193499.3_FG007, AC193500.3_FG003, AC193591.3_FG001, AC193592.3_FG001, AC193625.3_FG008, AC193668.3_FG009, AC194031.3_FG002, AC194072.3_FG005, AC194097.3_FG009, AC194112.3_FG001, AC194136.3_FG001, AC194172.3_FG008, AC194259.3_FG001, AC194264.3_FG006, AC194321.3_FG009, AC194341.4_FG004, AC194356.3_FG002, AC194357.3_FG003, AC194670.2_FG001, AC194828.3_FG004, AC194852.3_FG007, AC194863.3_FG006, AC194912.3_FG003,
AC194940.3_FG001, AC194977.2_FG004, AC195147.3_FG008, AC195154.3_FG004, AC195235.3_FG003, AC195260.2_FG007, AC195348.3_FG004, AC195536.3_FG006, AC195860.3_FG002, AC195914.2_FG002, AC195946.3_FG003, AC195957.3_FG003, AC195980.2_FG004, AC196008.1_FG004, AC196025.3_FG002, AC196025.3_FG008, AC196025.3_FG009, AC196025.3_FG010, AC196025.3_FG012, AC196025.3_FG013, AC196110.4_FG004, AC196170.2_FG003, AC196213.3_FG001, AC196437.3_FG001, AC196465.3_FG006,
AC196475.3_FG004, AC196502.3_FG003, AC196779.3_FG003, AC197013.3_FG003, AC197029.3_FG001, AC197055.3_FG003, AC197124.3_FG004, AC197150.3_FG003, AC197545.3_FG002, AC197699.3_FG003, AC197699.3_FG009, AC197699.3_FG010, AC197705.4_FG006, AC197705.4_FG008, AC197705.4_FG011, AC197757.3_FG002, AC197764.4_FG003, AC197783.3_FG005, AC197835.3_FG001, AC198081.2_FG005, AC198122.3_FG002, AC198206.5_FG001, AC198352.4_FG005, AC198357.3_FG002, AC198398.3_FG003,
AC198414.2_FG001, AC198506.3_FG001, AC198518.3_FG002, AC198518.3_FG005, AC198597.4_FG001, AC198605.3_FG005, AC198725.4_FG004, AC198725.4_FG009, AC198743.3_FG008, AC198773.3_FG003, AC198871.3_FG002, AC198940.4_FG008, AC199005.2_FG003, AC199054.3_FG007, AC199067.2_FG004, AC199217.3_FG004, AC199355.3_FG004, AC199379.4_FG008, AC199421.3_FG001, AC199517.4_FG001, AC199517.4_FG006, AC199526.5_FG001, AC199541.4_FG001, AC199541.4_FG002, AC199541.4_FG004,
AC199571.3_FG001, AC199771.4_FG001, AC199777.3_FG001, AC199790.4_FG013, AC199810.3_FG003, AC199857.4_FG004, AC199873.4_FG002, AC199908.4_FG002, AC200038.4_FG011, AC200057.4_FG006, AC200065.5_FG009, AC200099.4_FG003, AC200171.2_FG001, AC200210.1_FG006, AC200234.3_FG001, AC200725.4_FG003, AC200754.4_FG004, AC200881.4_FG007, AC200884.4_FG002, AC201798.4_FG005, AC201995.4_FG001, AC202069.3_FG002, AC202073.4_FG001, AC202076.3_FG009, AC202110.3_FG004,
AC202129.3_FG001, AC202181.3_FG010, AC202384.4_FG009, AC202396.4_FG010, AC202432.3_FG006, AC202435.3_FG001, AC202534.2_FG007, AC202561.3_FG007, AC202900.3_FG001, AC202911.3_FG002, AC202950.3_FG008, AC203027.3_FG003, AC203048.3_FG001, AC203093.3_FG001, AC203159.3_FG009, AC203159.3_FG010, AC203173.3_FG001, AC203307.4_FG001, AC203363.3_FG007, AC203365.3_FG004, AC203365.3_FG007, AC203394.3_FG004, AC203423.3_FG009, AC203430.3_FG007, AC203531.3_FG002,
AC203535.4_FG001, AC203535.4_FG002, AC203672.3_FG001, AC203804.4_FG008, AC203831.3_FG002, AC203847.3_FG009, AC203862.4_FG002, AC203865.3_FG001, AC203956.3_FG004, AC203966.5_FG003, AC203966.5_FG006, AC203989.4_FG001, AC204007.3_FG001, AC204007.3_FG008, AC204060.3_FG010, AC204277.3_FG006, AC204298.3_FG006, AC204325.3_FG003, AC204351.3_FG004, AC204352.3_FG012, AC204437.3_FG004, AC204563.3_FG011, AC204573.3_FG015, AC204618.3_FG001, AC204662.3_FG005,
AC204710.4_FG003, AC204711.3_FG002, AC204712.3_FG002, AC204763.2_FG001, AC204845.3_FG008, AC205008.4_FG002, AC205012.3_FG002, AC205060.2_FG002, AC205100.3_FG001, AC205106.3_FG004, AC205154.3_FG005, AC205250.3_FG006, AC205251.3_FG002, AC205269.3_FG003, AC205320.3_FG004, AC205331.3_FG004, AC205345.3_FG002, AC205376.4_FG003, AC205413.4_FG001, AC205413.4_FG002, AC205471.4_FG007, AC205500.3_FG002, AC205502.4_FG004, AC205532.3_FG001, AC205558.3_FG002,
AC205615.4_FG002, AC205695.3_FG008, AC205703.4_FG001, AC205703.4_FG010, AC205814.3_FG001, AC205886.3_FG001, AC205888.4_FG004, AC206165.3_FG007, AC206165.3_FG009, AC206166.3_FG002, AC206168.2_FG003, AC206184.4_FG002, AC206194.3_FG003, AC206217.2_FG006, AC206227.4_FG001, AC206259.3_FG002, AC206266.3_FG001, AC206285.3_FG005, AC206350.3_FG005, AC206503.3_FG001, AC206582.2_FG002, AC206611.3_FG003, AC206698.2_FG002, AC206768.3_FG005, AC206898.3_FG006,
AC206941.2_FG002, AC206951.3_FG016, AC206952.3_FG001, AC206968.3_FG001, AC206999.1_FG002, AC207080.3_FG005, AC207397.3_FG001, AC207533.2_FG002, AC207546.3_FG004, AC207549.3_FG010, AC207620.2_FG007, AC207628.4_FG009, AC207740.3_FG005, AC207814.3_FG003, AC207888.3_FG009, AC208113.3_FG005, AC208221.3_FG002, AC208327.4_FG003, AC208346.3_FG004, AC208423.3_FG002, AC208436.3_FG007, AC208539.3_FG003, AC208577.3_FG005, AC208641.3_FG009, AC208649.4_FG003,
AC208892.3_FG005, AC208905.3_FG004, AC208916.3_FG003, AC209073.3_FG002, AC209074.3_FG007, AC209215.4_FG006, AC209257.4_FG003, AC209257.4_FG006, AC209332.3_FG011, AC209377.3_FG003, AC209636.2_FG003, AC209705.3_FG004, AC209737.3_FG006, AC209768.3_FG005, AC209810.3_FG002, AC209819.3_FG008, AC209845.4_FG010, AC209860.3_FG001, AC209877.3_FG002, AC209962.3_FG004, AC209973.3_FG001, AC210003.2_FG015, AC210013.4_FG005, AC210013.4_FG009, AC210013.4_FG012,
AC210013.4_FG016, AC210023.3_FG015, AC210046.4_FG002, AC210158.3_FG003, AC210158.3_FG004, AC210169.3_FG002, AC210193.4_FG002, AC210199.4_FG003, AC210211.3_FG006, AC210212.2_FG004, AC210670.4_FG006, AC210678.3_FG004, AC210731.3_FG002, AC210816.3_FG006, AC210834.4_FG005, AC210834.4_FG006, AC210834.4_FG009, AC210834.4_FG011, AC210834.4_FG012, AC210834.4_FG013, AC210892.4_FG006, AC210949.4_FG003, AC210961.3_FG005, AC211152.4_FG007, AC211253.3_FG002,
AC211325.4_FG003, AC211332.4_FG005, AC211349.4_FG001, AC211357.4_FG002, AC211357.4_FG004, AC211394.4_FG004, AC211413.4_FG001, AC211514.2_FG003, AC211577.3_FG002, AC211585.3_FG004, AC211588.3_FG005, AC211651.4_FG001, AC211652.4_FG001, AC211652.4_FG002, AC211657.3_FG004, AC211749.4_FG007, AC211756.4_FG001, AC211891.4_FG001, AC211891.4_FG003, AC211972.4_FG003, AC212023.4_FG004, AC212068.4_FG005, AC212112.4_FG002, AC212244.4_FG004, AC212286.3_FG007,
AC212323.4_FG005, AC212323.4_FG007, AC212394.4_FG010, AC212565.3_FG002, AC212570.3_FG006, AC212576.4_FG001, AC212668.2_FG001, AC212747.3_FG005, AC212827.3_FG005, AC212835.3_FG001, AC212859.3_FG007, AC212859.3_FG008, AC212976.3_FG003, AC212979.2_FG006, AC213350.3_FG005, AC213432.2_FG004, AC213463.3_FG002, AC213612.3_FG002, AC213621.5_FG002, AC213693.3_FG003, AC213846.4_FG003, AC214051.3_FG003, AC214119.3_FG009, AC214139.3_FG008, AC214144.3_FG002,
AC214145.2_FG002, AC214257.4_FG002, AC214267.3_FG004, AC214267.3_FG010, AC214445.2_FG002, AC214502.2_FG009, AC214503.3_FG008, AC214507.3_FG001, AC214517.2_FG002, AC214524.3_FG002, AC214635.3_FG005, AC214641.2_FG002, AC214648.3_FG005, AC214771.3_FG002, AC214771.3_FG003, AC215178.3_FG002, AC215260.3_FG001, AC215605.2_FG007, AC215639.3_FG002, AC215678.3_FG008, AC215871.3_FG002, AC215875.3_FG001, AC216010.3_FG001, AC216229.3_FG002, AC216242.3_FG001,
AC216251.3_FG001, AC216722.2_FG003, AC216815.3_FG004, AC216871.3_FG001, AC216872.3_FG002, AC216883.3_FG002, AC217050.4_FG001, AC217121.3_FG007, AC217241.3_FG004, AC217264.3_FG005, AC217295.3_FG005, AC217351.3_FG010, AC217401.3_FG001, AC217415.3_FG001, AC217415.3_FG004, AC217553.3_FG001, AC217560.3_FG001, AC217577.1_FG003, AC217811.3_FG002, AC217842.3_FG001, AC217887.3_FG003, AC217910.3_FG006, AC217977.3_FG001, AC218152.3_FG005, AC218457.2_FG008,
AC218457.2_FG013, AC218940.2_FG004, AC219006.2_FG006, AC219020.4_FG001, AC219035.2_FG006, AC219108.3_FG001, AC219190.3_FG002, AC220927.3_FG001, AC220970.4_FG002, AC225147.4_FG002, AC225555.3_FG007, AC225718.2_FG006, AC226199.2_FG002, AC226227.2_FG004, AC226248.1_FG002, AC226320.1_FG002, AC226552.2_FG001, AC226552.2_FG002, AC229993.1_FG009, AC230011.2_FG001, AC230013.2_FG002, AC230020.1_FG002, AC230023.2_FG006, AC231604.1_FG001, AC231745.1_FG004,
AC231752.1_FG003, AC232238.2_FG004, AC232289.2_FG006, AC233850.1_FG003, AC233851.1_FG008, AC233865.1_FG003, AC233870.1_FG002, AC233870.1_FG003, AC233872.1_FG003, AC233885.1_FG001, AC233887.1_FG005, AC233892.1_FG001, AC233899.1_FG002, AC233901.1_FG005, AC233904.1_FG002, AC233910.1_FG010, AC233914.1_FG001, AC233922.1_FG004, AC233922.1_FG008, AC233940.1_FG003, AC233949.1_FG004, AC233953.1_FG004, AC233959.1_FG003, AC233966.1_FG003, AC233967.1_FG001,
AC233979.1_FG008, AC233979.1_FG011, AC234152.1_FG002, AC234152.1_FG007, AC234154.1_FG007, AC234154.1_FG008, AC234155.1_FG003, AC234160.1_FG003, AC234164.1_FG003, AC234165.1_FG002, AC234185.1_FG004, AC234187.1_FG003, AC234199.1_FG003, AC234202.1_FG005, AC234203.1_FG004, AC234513.1_FG005, AC234528.1_FG001, AC234528.1_FG004, AC234575.1_FG008, AC235535.1_FG001, AC235539.1_FG001, AC235543.1_FG003, AC235544.1_FG006, AC235546.1_FG001, AC235547.1_FG005,
AC235548.1_FG002, AF466202.2_FG012, AF546187.1_FG010, AF546187.1_FG011, AF546187.1_FG012, an1, AO2, aoc2, AY530952.1_FG001, CNR3, CNR7, csu861, DAO, EF517601.1_FG014, EF517601.1_FG016, EF517601.1_FG023, fea3, GRMZM2G000035, GRMZM2G000093, GRMZM2G000129, GRMZM2G000376, GRMZM2G000427, GRMZM2G000483, GRMZM2G000586, GRMZM2G000652,
GRMZM2G000674, GRMZM2G000703, GRMZM2G000710, GRMZM2G000749, GRMZM2G000777, GRMZM2G001033, GRMZM2G001131, GRMZM2G001160, GRMZM2G001180, GRMZM2G001194, GRMZM2G001272, GRMZM2G001421, GRMZM2G001444, GRMZM2G001500, GRMZM2G001668, GRMZM2G001696, GRMZM2G001777, GRMZM2G001799, GRMZM2G001803, GRMZM2G001816, GRMZM2G001869, GRMZM2G001889, GRMZM2G001915, GRMZM2G001938, GRMZM2G001956,
GRMZM2G001981, GRMZM2G002002, GRMZM2G002010, GRMZM2G002055, GRMZM2G002115, GRMZM2G002227, GRMZM2G002361, GRMZM2G002529, GRMZM2G002569, GRMZM2G002630, GRMZM2G002646, GRMZM2G002828, GRMZM2G002851, GRMZM2G002959, GRMZM2G003057, GRMZM2G003090, GRMZM2G003096, GRMZM2G003252, GRMZM2G003496, GRMZM2G003551, GRMZM2G003642, GRMZM2G003679, GRMZM2G003732, GRMZM2G003734, GRMZM2G003738,
GRMZM2G003775, GRMZM2G003814, GRMZM2G003821, GRMZM2G003875, GRMZM2G003916, GRMZM2G003984, GRMZM2G004006, GRMZM2G004090, GRMZM2G004183, GRMZM2G004191, GRMZM2G004207, GRMZM2G004222, GRMZM2G004352, GRMZM2G004414, GRMZM2G004422, GRMZM2G004468, GRMZM2G004523, GRMZM2G004582, GRMZM2G004736, GRMZM2G004752, GRMZM2G004888, GRMZM2G004917, GRMZM2G004990, GRMZM2G004996, GRMZM2G005000,
GRMZM2G005013, GRMZM2G005024, GRMZM2G005232, GRMZM2G005347, GRMZM2G005461, GRMZM2G005486, GRMZM2G005732, GRMZM2G005844, GRMZM2G005859, GRMZM2G005990, GRMZM2G006107, GRMZM2G006121, GRMZM2G006197, GRMZM2G006206, GRMZM2G006216, GRMZM2G006234, GRMZM2G006252, GRMZM2G006293, GRMZM2G006329, GRMZM2G006429, GRMZM2G006507, GRMZM2G006526, GRMZM2G006620, GRMZM2G006678, GRMZM2G006714,
GRMZM2G006727, GRMZM2G006763, GRMZM2G006830, GRMZM2G007021, GRMZM2G007057, GRMZM2G007236, GRMZM2G007306, GRMZM2G007381, GRMZM2G007404, GRMZM2G007647, GRMZM2G007659, GRMZM2G007675, GRMZM2G007695, GRMZM2G007791, GRMZM2G007885, GRMZM2G007915, GRMZM2G007981, GRMZM2G007997, GRMZM2G008029, GRMZM2G008064, GRMZM2G008095, GRMZM2G008159, GRMZM2G008234, GRMZM2G008259, GRMZM2G008313,
GRMZM2G008367, GRMZM2G008578, GRMZM2G008623, GRMZM2G008638, GRMZM2G008642, GRMZM2G008651, GRMZM2G008665, GRMZM2G008710, GRMZM2G008773, GRMZM2G008789, GRMZM2G008898, GRMZM2G009114, GRMZM2G009117, GRMZM2G009448, GRMZM2G009571, GRMZM2G009593, GRMZM2G009624, GRMZM2G009715, GRMZM2G009732, GRMZM2G009876, GRMZM2G009936, GRMZM2G010011, GRMZM2G010091, GRMZM2G010211, GRMZM2G010315,
GRMZM2G010362, GRMZM2G010363, GRMZM2G010384, GRMZM2G010599, GRMZM2G010765, GRMZM2G010960, GRMZM2G011101, GRMZM2G011269, GRMZM2G011281, GRMZM2G011303, GRMZM2G011347, GRMZM2G011385, GRMZM2G011401, GRMZM2G011404, GRMZM2G011436, GRMZM2G011463, GRMZM2G011469, GRMZM2G011483, GRMZM2G011559, GRMZM2G011636, GRMZM2G011662, GRMZM2G011667, GRMZM2G011862, GRMZM2G011928, GRMZM2G011951,
GRMZM2G012044, GRMZM2G012306, GRMZM2G012397, GRMZM2G012399, GRMZM2G012546, GRMZM2G012761, GRMZM2G012814, GRMZM2G012861, GRMZM2G012977, GRMZM2G013010, GRMZM2G013016, GRMZM2G013042, GRMZM2G013065, GRMZM2G013114, GRMZM2G013318, GRMZM2G013342, GRMZM2G013457, GRMZM2G013524, GRMZM2G013588, GRMZM2G013607, GRMZM2G013613, GRMZM2G013663, GRMZM2G013814, GRMZM2G013936, GRMZM2G013971,
GRMZM2G014009, GRMZM2G014089, GRMZM2G014150, GRMZM2G014240, GRMZM2G014387, GRMZM2G014400, GRMZM2G014419, GRMZM2G014458, GRMZM2G014551, GRMZM2G014560, GRMZM2G014618, GRMZM2G014653, GRMZM2G014705, GRMZM2G014750, GRMZM2G014788, GRMZM2G014793, GRMZM2G014826, GRMZM2G014832, GRMZM2G014917, GRMZM2G014934, GRMZM2G014951, GRMZM2G014977, GRMZM2G014979, GRMZM2G015132, GRMZM2G015190,
GRMZM2G015295, GRMZM2G015324, GRMZM2G015355, GRMZM2G015384, GRMZM2G015426, GRMZM2G015654, GRMZM2G015666, GRMZM2G015730, GRMZM2G015805, GRMZM2G015861, GRMZM2G015880, GRMZM2G015881, GRMZM2G015902, GRMZM2G015908, GRMZM2G015967, GRMZM2G016068, GRMZM2G016079, GRMZM2G016168, GRMZM2G016176, GRMZM2G016281, GRMZM2G016362, GRMZM2G016521, GRMZM2G016668, GRMZM2G016707, GRMZM2G016836,
GRMZM2G016855, GRMZM2G016866, GRMZM2G016926, GRMZM2G016936, GRMZM2G016997, GRMZM2G017013, GRMZM2G017022, GRMZM2G017197, GRMZM2G017237, GRMZM2G017257, GRMZM2G017337, GRMZM2G017365, GRMZM2G017429, GRMZM2G017522, GRMZM2G017533, GRMZM2G017536, GRMZM2G017550, GRMZM2G017584, GRMZM2G017606, GRMZM2G017634, GRMZM2G017670, GRMZM2G017685, GRMZM2G017752, GRMZM2G017805, GRMZM2G017869,
GRMZM2G018006, GRMZM2G018022, GRMZM2G018044, GRMZM2G018074, GRMZM2G018105, GRMZM2G018223, GRMZM2G018228, GRMZM2G018254, GRMZM2G018472, GRMZM2G018487, GRMZM2G018523, GRMZM2G018578, GRMZM2G018595, GRMZM2G018607, GRMZM2G018721, GRMZM2G018757, GRMZM2G018771, GRMZM2G018775, GRMZM2G018885, GRMZM2G018926, GRMZM2G019106, GRMZM2G019119, GRMZM2G019121, GRMZM2G019173, GRMZM2G019183,
GRMZM2G019236, GRMZM2G019267, GRMZM2G019353, GRMZM2G019393, GRMZM2G019404, GRMZM2G019443, GRMZM2G019578, GRMZM2G019583, GRMZM2G019641, GRMZM2G019744, GRMZM2G019746, GRMZM2G019771, GRMZM2G019799, GRMZM2G019859, GRMZM2G019866, GRMZM2G019974, GRMZM2G020096, GRMZM2G020150, GRMZM2G020196, GRMZM2G020288, GRMZM2G020305, GRMZM2G020357, GRMZM2G020409, GRMZM2G020610, GRMZM2G020661,
GRMZM2G020728, GRMZM2G020738, GRMZM2G020742, GRMZM2G020766, GRMZM2G020775, GRMZM2G020805, GRMZM2G020828, GRMZM2G020840, GRMZM2G020843, GRMZM2G020864, GRMZM2G020986, GRMZM2G020996, GRMZM2G020998, GRMZM2G021149, GRMZM2G021194, GRMZM2G021233, GRMZM2G021289, GRMZM2G021549, GRMZM2G021642, GRMZM2G021742, GRMZM2G021834, GRMZM2G021881, GRMZM2G021896, GRMZM2G021921, GRMZM2G022052,
GRMZM2G022120, GRMZM2G022229, GRMZM2G022368, GRMZM2G022611, GRMZM2G022619, GRMZM2G022634, GRMZM2G022710, GRMZM2G022799, GRMZM2G022866, GRMZM2G022897, GRMZM2G022904, GRMZM2G022915, GRMZM2G023003, GRMZM2G023028, GRMZM2G023049, GRMZM2G023081, GRMZM2G023119, GRMZM2G023190, GRMZM2G023220, GRMZM2G023232, GRMZM2G023239, GRMZM2G023242, GRMZM2G023257, GRMZM2G023328, GRMZM2G023399,
GRMZM2G023711, GRMZM2G023811, GRMZM2G023884, GRMZM2G023946, GRMZM2G023999, GRMZM2G024024, GRMZM2G024051, GRMZM2G024395, GRMZM2G024527, GRMZM2G024548, GRMZM2G024607, GRMZM2G024641, GRMZM2G024697, GRMZM2G024733, GRMZM2G024827, GRMZM2G024973, GRMZM2G024993, GRMZM2G025048, GRMZM2G025078, GRMZM2G025105, GRMZM2G025157, GRMZM2G025159, GRMZM2G025250, GRMZM2G025255, GRMZM2G025264,
GRMZM2G025356, GRMZM2G025458, GRMZM2G025518, GRMZM2G025671, GRMZM2G025718, GRMZM2G025855, GRMZM2G025875, GRMZM2G025954, GRMZM2G025959, GRMZM2G026095, GRMZM2G026223, GRMZM2G026229, GRMZM2G026258, GRMZM2G026333, GRMZM2G026562, GRMZM2G026580, GRMZM2G026614, GRMZM2G026724, GRMZM2G026802, GRMZM2G026804, GRMZM2G026881, GRMZM2G026884, GRMZM2G026952, GRMZM2G026991, GRMZM2G027019,
GRMZM2G027115, GRMZM2G027167, GRMZM2G027219, GRMZM2G027232, GRMZM2G027344, GRMZM2G027478, GRMZM2G027522, GRMZM2G027530, GRMZM2G027603, GRMZM2G027723, GRMZM2G027726, GRMZM2G027737, GRMZM2G027914, GRMZM2G027962, GRMZM2G028125, GRMZM2G028366, GRMZM2G028685, GRMZM2G028726, GRMZM2G028731, GRMZM2G028794, GRMZM2G028821, GRMZM2G028870, GRMZM2G028885, GRMZM2G028945, GRMZM2G029038,
GRMZM2G029307, GRMZM2G029478, GRMZM2G029514, GRMZM2G029530, GRMZM2G029609, GRMZM2G029623, GRMZM2G029632, GRMZM2G029713, GRMZM2G029798, GRMZM2G029810, GRMZM2G029833, GRMZM2G030009, GRMZM2G030099, GRMZM2G030118, GRMZM2G030165, GRMZM2G030241, GRMZM2G030263, GRMZM2G030523, GRMZM2G030646, GRMZM2G030688, GRMZM2G030731, GRMZM2G030809, GRMZM2G030814, GRMZM2G030821, GRMZM2G031053,
GRMZM2G031065, GRMZM2G031257, GRMZM2G031298, GRMZM2G031529, GRMZM2G031591, GRMZM2G031660, GRMZM2G031719, GRMZM2G031733, GRMZM2G031837, GRMZM2G031917, GRMZM2G031941, GRMZM2G031991, GRMZM2G032042, GRMZM2G032282, GRMZM2G032339, GRMZM2G032351, GRMZM2G032419, GRMZM2G032475, GRMZM2G032537, GRMZM2G032594, GRMZM2G032628, GRMZM2G032684, GRMZM2G032742, GRMZM2G032847, GRMZM2G032856,
GRMZM2G032878, GRMZM2G033014, GRMZM2G033027, GRMZM2G033086, GRMZM2G033089, GRMZM2G033138, GRMZM2G033219, GRMZM2G033228, GRMZM2G033388, GRMZM2G033478, GRMZM2G033526, GRMZM2G033570, GRMZM2G033626, GRMZM2G033656, GRMZM2G033665, GRMZM2G033724, GRMZM2G033746, GRMZM2G033871, GRMZM2G033884, GRMZM2G033931, GRMZM2G033952, GRMZM2G034182, GRMZM2G034206, GRMZM2G034225, GRMZM2G034271,
GRMZM2G034300, GRMZM2G034410, GRMZM2G034421, GRMZM2G034428, GRMZM2G034442, GRMZM2G034471, GRMZM2G034526, GRMZM2G034573, GRMZM2G034647, GRMZM2G034672, GRMZM2G034724, GRMZM2G034737, GRMZM2G034768, GRMZM2G034807, GRMZM2G034840, GRMZM2G034927, GRMZM2G035008, GRMZM2G035023, GRMZM2G035098, GRMZM2G035170, GRMZM2G035542, GRMZM2G035574, GRMZM2G035826, GRMZM2G035848, GRMZM2G035922,
GRMZM2G035997, GRMZM2G036019, GRMZM2G036099, GRMZM2G036134, GRMZM2G036286, GRMZM2G036351, GRMZM2G036388, GRMZM2G036534, GRMZM2G036634, GRMZM2G036720, GRMZM2G036752, GRMZM2G036832, GRMZM2G036912, GRMZM2G037043, GRMZM2G037134, GRMZM2G037164, GRMZM2G037193, GRMZM2G037265, GRMZM2G037314, GRMZM2G037322, GRMZM2G037368, GRMZM2G037420, GRMZM2G037472, GRMZM2G037505, GRMZM2G037591,
GRMZM2G037743, GRMZM2G037882, GRMZM2G037923, GRMZM2G037941, GRMZM2G038034, GRMZM2G038082, GRMZM2G038152, GRMZM2G038162, GRMZM2G038224, GRMZM2G038252, GRMZM2G038375, GRMZM2G038492, GRMZM2G038532, GRMZM2G038674, GRMZM2G038827, GRMZM2G038855, GRMZM2G038880, GRMZM2G038926, GRMZM2G039000, GRMZM2G039094, GRMZM2G039214, GRMZM2G039238, GRMZM2G039254, GRMZM2G039322, GRMZM2G039419,
GRMZM2G039630, GRMZM2G039746, GRMZM2G039776, GRMZM2G039870, GRMZM2G039878, GRMZM2G039919, GRMZM2G039961, GRMZM2G039968, GRMZM2G039974, GRMZM2G039983, GRMZM2G040017, GRMZM2G040078, GRMZM2G040121, GRMZM2G040170, GRMZM2G040296, GRMZM2G040300, GRMZM2G040369, GRMZM2G040397, GRMZM2G040481, GRMZM2G040493, GRMZM2G040613, GRMZM2G040664, GRMZM2G040672, GRMZM2G040679, GRMZM2G040702,
GRMZM2G040736, GRMZM2G040811, GRMZM2G040828, GRMZM2G040843, GRMZM2G040871, GRMZM2G040911, GRMZM2G040917, GRMZM2G040947, GRMZM2G040970, GRMZM2G041050, GRMZM2G041141, GRMZM2G041388, GRMZM2G041394, GRMZM2G041407, GRMZM2G041462, GRMZM2G041472, GRMZM2G041544, GRMZM2G041636, GRMZM2G041732, GRMZM2G041959, GRMZM2G041996, GRMZM2G042036, GRMZM2G042107, GRMZM2G042143, GRMZM2G042250,
GRMZM2G042477, GRMZM2G042506, GRMZM2G042543, GRMZM2G042548, GRMZM2G042607, GRMZM2G042733, GRMZM2G042838, GRMZM2G042881, GRMZM2G043056, GRMZM2G043127, GRMZM2G043141, GRMZM2G043150, GRMZM2G043226, GRMZM2G043250, GRMZM2G043277, GRMZM2G043279, GRMZM2G043338, GRMZM2G043353, GRMZM2G043394, GRMZM2G043602, GRMZM2G043636, GRMZM2G043737, GRMZM2G043776, GRMZM2G043855, GRMZM2G043893,
GRMZM2G043958, GRMZM2G044038, GRMZM2G044273, GRMZM2G044301, GRMZM2G044343, GRMZM2G044423, GRMZM2G044733, GRMZM2G044740, GRMZM2G044773, GRMZM2G044848, GRMZM2G044856, GRMZM2G044864, GRMZM2G045090, GRMZM2G045178, GRMZM2G045249, GRMZM2G045314, GRMZM2G045319, GRMZM2G045452, GRMZM2G045550, GRMZM2G045596, GRMZM2G045725, GRMZM2G045834, GRMZM2G045844, GRMZM2G045979, GRMZM2G045981,
GRMZM2G046011, GRMZM2G046058, GRMZM2G046076, GRMZM2G046111, GRMZM2G046264, GRMZM2G046286, GRMZM2G046392, GRMZM2G046407, GRMZM2G046468, GRMZM2G046472, GRMZM2G046558, GRMZM2G046583, GRMZM2G046590, GRMZM2G046618, GRMZM2G046885, GRMZM2G046888, GRMZM2G046916, GRMZM2G046919, GRMZM2G046933, GRMZM2G047021, GRMZM2G047131, GRMZM2G047164, GRMZM2G047208, GRMZM2G047214, GRMZM2G047262,
GRMZM2G047308, GRMZM2G047310, GRMZM2G047347, GRMZM2G047422, GRMZM2G047434, GRMZM2G047448, GRMZM2G047457, GRMZM2G047533, GRMZM2G047588, GRMZM2G047637, GRMZM2G047677, GRMZM2G047774, GRMZM2G047788, GRMZM2G047818, GRMZM2G047875, GRMZM2G048010, GRMZM2G048131, GRMZM2G048297, GRMZM2G048305, GRMZM2G048455, GRMZM2G048553, GRMZM2G048644, GRMZM2G048651, GRMZM2G048740, GRMZM2G048912,
GRMZM2G049041, GRMZM2G049091, GRMZM2G049127, GRMZM2G049288, GRMZM2G049329, GRMZM2G049364, GRMZM2G049372, GRMZM2G049608, GRMZM2G049613, GRMZM2G049675, GRMZM2G049693, GRMZM2G049755, GRMZM2G049762, GRMZM2G049893, GRMZM2G049895, GRMZM2G049906, GRMZM2G049921, GRMZM2G050003, GRMZM2G050150, GRMZM2G050177, GRMZM2G050309, GRMZM2G050384, GRMZM2G050412, GRMZM2G050485, GRMZM2G050842,
GRMZM2G050912, GRMZM2G050952, GRMZM2G051004, GRMZM2G051042, GRMZM2G051168, GRMZM2G051327, GRMZM2G051697, GRMZM2G051753, GRMZM2G051756, GRMZM2G051758, GRMZM2G051767, GRMZM2G051787, GRMZM2G051792, GRMZM2G051806, GRMZM2G051836, GRMZM2G051866, GRMZM2G051894, GRMZM2G051943, GRMZM2G052034, GRMZM2G052067, GRMZM2G052233, GRMZM2G052277, GRMZM2G052279, GRMZM2G052323, GRMZM2G052402,
GRMZM2G052434, GRMZM2G052474, GRMZM2G052667, GRMZM2G052688, GRMZM2G052855, GRMZM2G052935, GRMZM2G053071, GRMZM2G053117, GRMZM2G053239, GRMZM2G053273, GRMZM2G053284, GRMZM2G053303, GRMZM2G053338, GRMZM2G053384, GRMZM2G053531, GRMZM2G053588, GRMZM2G053637, GRMZM2G053720, GRMZM2G053803, GRMZM2G053833, GRMZM2G053882, GRMZM2G053890, GRMZM2G053934, GRMZM2G054007, GRMZM2G054012,
GRMZM2G054050, GRMZM2G054111, GRMZM2G054123, GRMZM2G054139, GRMZM2G054221, GRMZM2G054224, GRMZM2G054227, GRMZM2G054267, GRMZM2G054309, GRMZM2G054341, GRMZM2G054397, GRMZM2G054465, GRMZM2G054481, GRMZM2G054537, GRMZM2G054588, GRMZM2G054610, GRMZM2G054621, GRMZM2G054678, GRMZM2G054689, GRMZM2G054706, GRMZM2G054946, GRMZM2G054998, GRMZM2G055025, GRMZM2G055054, GRMZM2G055070,
GRMZM2G055089, GRMZM2G055124, GRMZM2G055125, GRMZM2G055141, GRMZM2G055216, GRMZM2G055276, GRMZM2G055413, GRMZM2G055467, GRMZM2G055527, GRMZM2G055566, GRMZM2G055594, GRMZM2G055606, GRMZM2G055657, GRMZM2G055752, GRMZM2G055768, GRMZM2G055834, GRMZM2G055880, GRMZM2G055973, GRMZM2G056079, GRMZM2G056088, GRMZM2G056093, GRMZM2G056285, GRMZM2G056442, GRMZM2G056524, GRMZM2G056569,
GRMZM2G056686, GRMZM2G056702, GRMZM2G056732, GRMZM2G056772, GRMZM2G056804, GRMZM2G056977, GRMZM2G056989, GRMZM2G057006, GRMZM2G057140, GRMZM2G057173, GRMZM2G057186, GRMZM2G057258, GRMZM2G057416, GRMZM2G057483, GRMZM2G057623, GRMZM2G057637, GRMZM2G057733, GRMZM2G057753, GRMZM2G057865, GRMZM2G057907, GRMZM2G058032, GRMZM2G058037, GRMZM2G058095, GRMZM2G058120, GRMZM2G058128,
GRMZM2G058276, GRMZM2G058300, GRMZM2G058364, GRMZM2G058366, GRMZM2G058370, GRMZM2G058410, GRMZM2G058414, GRMZM2G058450, GRMZM2G058472, GRMZM2G058491, GRMZM2G058496, GRMZM2G058531, GRMZM2G058588, GRMZM2G058754, GRMZM2G058884, GRMZM2G058954, GRMZM2G058970, GRMZM2G059033, GRMZM2G059165, GRMZM2G059260, GRMZM2G059302, GRMZM2G059365, GRMZM2G059445, GRMZM2G059496, GRMZM2G059549,
GRMZM2G059663, GRMZM2G059671, GRMZM2G059678, GRMZM2G059753, GRMZM2G059851, GRMZM2G059877, GRMZM2G060054, GRMZM2G060116, GRMZM2G060344, GRMZM2G060349, GRMZM2G060383, GRMZM2G060451, GRMZM2G060544, GRMZM2G060561, GRMZM2G060723, GRMZM2G060732, GRMZM2G060811, GRMZM2G060817, GRMZM2G060822, GRMZM2G060837, GRMZM2G060857, GRMZM2G060896, GRMZM2G060947, GRMZM2G060987, GRMZM2G061023,
GRMZM2G061084, GRMZM2G061105, GRMZM2G061143, GRMZM2G061202, GRMZM2G061206, GRMZM2G061257, GRMZM2G061287, GRMZM2G061292, GRMZM2G061314, GRMZM2G061398, GRMZM2G061439, GRMZM2G061492, GRMZM2G061527, GRMZM2G061542, GRMZM2G061609, GRMZM2G061812, GRMZM2G061821, GRMZM2G061890, GRMZM2G062042, GRMZM2G062076, GRMZM2G062186, GRMZM2G062199, GRMZM2G062230, GRMZM2G062373, GRMZM2G062412,
GRMZM2G062416, GRMZM2G062470, GRMZM2G062471, GRMZM2G062476, GRMZM2G062499, GRMZM2G062504, GRMZM2G062524, GRMZM2G062574, GRMZM2G062641, GRMZM2G062651, GRMZM2G062711, GRMZM2G062716, GRMZM2G062752, GRMZM2G062811, GRMZM2G062826, GRMZM2G062848, GRMZM2G062953, GRMZM2G062996, GRMZM2G063025, GRMZM2G063184, GRMZM2G063355, GRMZM2G063420, GRMZM2G063498, GRMZM2G063544, GRMZM2G063632,
GRMZM2G063657, GRMZM2G063798, GRMZM2G063875, GRMZM2G063880, GRMZM2G063897, GRMZM2G063909, GRMZM2G064042, GRMZM2G064089, GRMZM2G064124, GRMZM2G064311, GRMZM2G064328, GRMZM2G064344, GRMZM2G064366, GRMZM2G064382, GRMZM2G064390, GRMZM2G064563, GRMZM2G064584, GRMZM2G064590, GRMZM2G064603, GRMZM2G064799, GRMZM2G064949, GRMZM2G064951, GRMZM2G065050, GRMZM2G065088, GRMZM2G065194,
GRMZM2G065461, GRMZM2G065532, GRMZM2G065593, GRMZM2G065596, GRMZM2G065804, GRMZM2G065868, GRMZM2G065950, GRMZM2G065958, GRMZM2G066020, GRMZM2G066029, GRMZM2G066047, GRMZM2G066051, GRMZM2G066120, GRMZM2G066142, GRMZM2G066163, GRMZM2G066165, GRMZM2G066169, GRMZM2G066213, GRMZM2G066352, GRMZM2G066400, GRMZM2G066516, GRMZM2G066555, GRMZM2G066700, GRMZM2G066735, GRMZM2G066749,
GRMZM2G066757, GRMZM2G066759, GRMZM2G066784, GRMZM2G066867, GRMZM2G066876, GRMZM2G066902, GRMZM2G066932, GRMZM2G067298, GRMZM2G067329, GRMZM2G067342, GRMZM2G067370, GRMZM2G067408, GRMZM2G067417, GRMZM2G067450, GRMZM2G067508, GRMZM2G067555, GRMZM2G067581, GRMZM2G067630, GRMZM2G067675, GRMZM2G067702, GRMZM2G067735, GRMZM2G067921, GRMZM2G067946, GRMZM2G067964, GRMZM2G067984,
GRMZM2G068024, GRMZM2G068202, GRMZM2G068323, GRMZM2G068336, GRMZM2G068455, GRMZM2G068714, GRMZM2G068745, GRMZM2G068778, GRMZM2G068789, GRMZM2G068952, GRMZM2G068967, GRMZM2G068973, GRMZM2G069085, GRMZM2G069146, GRMZM2G069174, GRMZM2G069260, GRMZM2G069274, GRMZM2G069298, GRMZM2G069316, GRMZM2G069444, GRMZM2G069455, GRMZM2G069486, GRMZM2G069500, GRMZM2G069511, GRMZM2G069528,
GRMZM2G069630, GRMZM2G069765, GRMZM2G069922, GRMZM2G069976, GRMZM2G070126, GRMZM2G070172, GRMZM2G070304, GRMZM2G070305, GRMZM2G070356, GRMZM2G070381, GRMZM2G070429, GRMZM2G070444, GRMZM2G070494, GRMZM2G070542, GRMZM2G070553, GRMZM2G070639, GRMZM2G070713, GRMZM2G070744, GRMZM2G070784, GRMZM2G070912, GRMZM2G071113, GRMZM2G071163, GRMZM2G071172, GRMZM2G071253, GRMZM2G071294,
GRMZM2G071307, GRMZM2G071325, GRMZM2G071327, GRMZM2G071330, GRMZM2G071333, GRMZM2G071401, GRMZM2G071575, GRMZM2G071620, GRMZM2G071654, GRMZM2G071659, GRMZM2G071688, GRMZM2G072048, GRMZM2G072071, GRMZM2G072089, GRMZM2G072117, GRMZM2G072210, GRMZM2G072322, GRMZM2G072337, GRMZM2G072456, GRMZM2G072550, GRMZM2G072573, GRMZM2G072578, GRMZM2G072589, GRMZM2G072632, GRMZM2G072669,
GRMZM2G072690, GRMZM2G072853, GRMZM2G072861, GRMZM2G072909, GRMZM2G072939, GRMZM2G072973, GRMZM2G073017, GRMZM2G073150, GRMZM2G073180, GRMZM2G073250, GRMZM2G073258, GRMZM2G073308, GRMZM2G073356, GRMZM2G073357, GRMZM2G073377, GRMZM2G073380, GRMZM2G073504, GRMZM2G073578, GRMZM2G073584, GRMZM2G073628, GRMZM2G073693, GRMZM2G073743, GRMZM2G073888, GRMZM2G073929, GRMZM2G073931,
GRMZM2G073959, GRMZM2G073979, GRMZM2G073982, GRMZM2G074099, GRMZM2G074109, GRMZM2G074122, GRMZM2G074169, GRMZM2G074254, GRMZM2G074307, GRMZM2G074331, GRMZM2G074393, GRMZM2G074401, GRMZM2G074414, GRMZM2G074483, GRMZM2G074543, GRMZM2G074549, GRMZM2G074645, GRMZM2G074759, GRMZM2G074773, GRMZM2G074805, GRMZM2G074818, GRMZM2G074896, GRMZM2G074899, GRMZM2G074956, GRMZM2G074957
